FMN biosynthesis in Ideonella livida

Class: Cofactor biosynthesis. Proteins placed by automatic annotation (unreviewed entries).

Sub-pathway: FMN from riboflavin (ATP route)
Step 1 of 1: riboflavin kinase (EC 2.7.1.26); FAD synthase (EC 2.7.7.2). Genes: G3A44_03240 (A0A7C9TI68)
  riboflavin + ATP = FMN + ADP + H(+) [RHEA:14357]
  FMN + ATP + H(+) = FAD + diphosphate [RHEA:17237]
